Predicted complex DEFB104A-GNA13-GNAI1-GNAI2 and others
Organism: Homo sapiens
Complex Portal accession: CPX-18902

Components:
- GNAT3 (Guanine nucleotide-binding protein G(t) subunit alpha-3, UniProt A8MTJ3)
- RGS12 (Regulator of G protein signaling 12, UniProt O14924)
- RGS14 (Regulator of G protein signaling 14, UniProt O43566)
- GNG7 (Guanine nucleotide-binding protein G(I)/G(S)/G(O) subunit gamma-7, UniProt O60262)
- PPY (Pancreatic polypeptide prohormone, UniProt P01298)
- GNAI2 (Guanine nucleotide-binding protein G(i) subunit alpha-2, UniProt P04899)
- GNAI3 (Guanine nucleotide-binding protein G(i) subunit alpha-3, UniProt P08754)
- GNAO1 (Guanine nucleotide-binding protein G(o) subunit alpha, UniProt P09471)
- GNB3 (Guanine nucleotide-binding protein G(I)/G(S)/G(T) subunit beta-3, UniProt P16520)
- GNAT2 (Guanine nucleotide-binding protein G(t) subunit alpha-2, UniProt P19087)
- GNAQ (Guanine nucleotide-binding protein G(q) subunit alpha, UniProt P50148)
- GNG4 (Guanine nucleotide-binding protein G(I)/G(S)/G(O) subunit gamma-4, UniProt P50150)
- GNG10 (Guanine nucleotide-binding protein G(I)/G(S)/G(O) subunit gamma-10, UniProt P50151)
- GNG11 (Guanine nucleotide-binding protein G(I)/G(S)/G(O) subunit gamma-11, UniProt P61952)
- GNB1 (Guanine nucleotide-binding protein G(I)/G(S)/G(T) subunit beta-1, UniProt P62873)
- GNB2 (Guanine nucleotide-binding protein G(I)/G(S)/G(T) subunit beta-2, UniProt P62879)
- GNAI1 (Guanine nucleotide-binding protein G(i) subunit alpha-1, UniProt P63096)
- GNGT1 (Guanine nucleotide-binding protein G(T) subunit gamma-T1, UniProt P63211)
- GNG5 (Guanine nucleotide-binding protein G(I)/G(S)/G(O) subunit gamma-5, UniProt P63218)
- GNA13 (Guanine nucleotide-binding protein subunit alpha-13, UniProt Q14344)
- OTUD3 (OTU domain-containing protein 3, UniProt Q5T2D3)
- DEFB104A (Beta-defensin 104, UniProt Q8WTQ1)
- SMPDL3B (Acid sphingomyelinase-like phosphodiesterase 3b, UniProt Q92485)
- GNB4 (Guanine nucleotide-binding protein subunit beta-4, UniProt Q9HAV0)
- RIC8A (Chaperone Ric-8A, UniProt Q9NPQ8)
- GNG12 (Guanine nucleotide-binding protein G(I)/G(S)/G(O) subunit gamma-12, UniProt Q9UBI6)

hu.MAP: huMAP3_10824.1
Evidence: machine learning method evidence used in automatic assertion (ECO:0008004)